Organism: Paraburkholderia acidisoli. Proteins placed by automatic annotation (unreviewed entries).

Sub-pathway: isopentenyl diphosphate from 1-deoxy-D-xylulose 5-phosphate
Step 1 of 6: 1-deoxy-D-xylulose-5-phosphate reductoisomerase (EC 1.1.1.267). Genes: dxr (FAZ98_06205, A0A7Z2GH70)
  2-C-methyl-D-erythritol 4-phosphate + NADP(+) = 1-deoxy-D-xylulose 5-phosphate + NADPH + H(+) [RHEA:13717]
Step 2 of 6: 2-C-methyl-D-erythritol 4-phosphate cytidylyltransferase (EC 2.7.7.60). Genes: ispD (FAZ98_07175, A0A7Z2GHI3)
  2-C-methyl-D-erythritol 4-phosphate + CTP + H(+) = 4-CDP-2-C-methyl-D-erythritol + diphosphate [RHEA:13429]
Step 3 of 6: 4-(cytidine 5'-diphospho)-2-C-methyl-D-erythritol kinase (EC 2.7.1.148). Genes: ispE (FAZ98_01420, A0A7Z2GFL2)
  4-CDP-2-C-methyl-D-erythritol + ATP = 4-CDP-2-C-methyl-D-erythritol 2-phosphate + ADP + H(+) [RHEA:18437]
Step 4 of 6: 2-C-methyl-D-erythritol 2,4-cyclodiphosphate synthase (EC 4.6.1.12). Genes: ispF (FAZ98_07170, A0A7Z2GGS9)
  4-CDP-2-C-methyl-D-erythritol 2-phosphate = 2-C-methyl-D-erythritol 2,4-cyclic diphosphate + CMP [RHEA:23864]
Step 5 of 6: (E)-4-hydroxy-3-methylbut-2-enyl-diphosphate synthase (flavodoxin) (EC 1.17.7.3). Genes: ispG (FAZ98_05730, A0A7Z2GGI4)
  (2E)-4-hydroxy-3-methylbut-2-enyl diphosphate + oxidized [flavodoxin] + H2O + 2 H(+) = 2-C-methyl-D-erythritol 2,4-cyclic diphosphate + reduced [flavodoxin] [RHEA:43604]
Step 6 of 6: 4-hydroxy-3-methylbut-2-enyl diphosphate reductase (EC 1.17.7.4). Genes: ispH (FAZ98_10585, A0A7Z2JG41), ispH (FAZ98_19040, A0A7Z2JHY7)
  isopentenyl diphosphate + 2 oxidized [2Fe-2S]-[ferredoxin] + H2O = (2E)-4-hydroxy-3-methylbut-2-enyl diphosphate + 2 reduced [2Fe-2S]-[ferredoxin] + 2 H(+) [RHEA:24488]
  dimethylallyl diphosphate + 2 oxidized [2Fe-2S]-[ferredoxin] + H2O = (2E)-4-hydroxy-3-methylbut-2-enyl diphosphate + 2 reduced [2Fe-2S]-[ferredoxin] + 2 H(+) [RHEA:24825]

Pathway: isopentenyl diphosphate biosynthesis via DXP pathway (isoprenoid biosynthesis) in Paraburkholderia acidisoli.
